FMN biosynthesis in Mycolicibacterium elephantis DSM 44368

Class: Cofactor biosynthesis. Proteins placed by automatic annotation (unreviewed entries).

Sub-pathway: FMN from riboflavin (ATP route)
Step 1 of 1: riboflavin kinase (EC 2.7.1.26); FAD synthase (EC 2.7.7.2). Genes: MELE44368_10310 (A0A439DZ48)
  riboflavin + ATP = FMN + ADP + H(+) [RHEA:14357]
  FMN + ATP + H(+) = FAD + diphosphate [RHEA:17237]
